Organism: Mus musculus (translated from human by orthology)
Evidence: text mining, prediction, high-throughput screens or automatic expansion of pathway diagrams; not curated as such by hand

Text-mined or predicted regulation:
- Rbpj (Recombining binding protein suppressor of hairless) induces transcription of [this gene product] [ExTRI; PMID 16342160]
- Transcription factors without a cited paper, each regulates transcription of [this gene product]: Ascl1 [JASPAR, ReMap, DoRothEA confidence C]; Ctcf, E2f1, E2f4, Esr1, Fos, Foxa1, Gata3, Hnf4a, Mitf, Stat1, Tfap2c [PAZAR, DoRothEA confidence D]; E2f6, Foxp2, Kdm5b, Klf5, Mbd3, Mycn, Nr2f1, Rara, Snai2, Sox9, Srebf2, Tcf12, Tcf3, Tp63, Vdr, Zbtb7a, Zeb1, Zfp273, Zfp457, Zfp58, Zfp595, Zfp708, Zfp738, Zfp85, Znf728 [ReMap, DoRothEA confidence D]; Egr1 [PAZAR, ReMap, DoRothEA confidence B]; Gata2 [ARACNe-GTEx, PAZAR, DoRothEA confidence D]; Klf9 [ARACNe-GTEx, ReMap, DoRothEA confidence C]

Target: Lfng
Identifier: O09010
Protein name: Beta-1,3-N-acetylglucosaminyltransferase lunatic fringe